2710587.3 (emmamglass/ProbioticsAndWomensHealth): Styrene degradation
Organism: Pseudomonas iridis
5 reactions and 10 genes.
The model file names no subsystems; reactions are grouped by the subsystem or pathway that their identifiers have in BiGG, VMH, KEGG or MetaCyc, so a group may be only a fragment of its pathway.
The model names genes by KEGG entries, such as pfo:Pfl01_2571. These are probably homologs, not this organism's own genes.

1. NIT2 (NITRILASE 2) (rxn31354_c), EC 3.5.5.1
   PACT + NH3 → Benzyl cyanide + 2 H2O + H+  (cytosol)
   Genes: pfo:Pfl01_2571 or pse:NH8B_1273

2. rxn03704 (rxn03704_c), EC 1.13.11.2
   3-Vinylcatechol + O2 → 2-Hydroxy-6-oxoocta-2,4,7-trienoate + H+  (cytosol)
   Genes: vil:CFK37_04190

3. 2-Hydroxy-6-oxoocta-2,4,7-trienoate formylhydrolase (rxn03663_c), EC 3.7.1.9
   2-Hydroxy-6-oxoocta-2,4,7-trienoate + H2O → Oxopent-4-enoate + H+ + Acrylate  (cytosol)
   Genes: hch:HCH_03715

4. rxn03799 (rxn03799_c), EC 2.8.3.12
   Acetyl-CoA + Acrylate ⇌ Acetate + Acrylyl-CoA  (cytosol)
   Genes: pfo:Pfl01_1268 or ppuu:PputUW4_01201

5. Acrylamidase (rxn38278_c), EC 3.5.1.4
   Acrylamide + H2O → Acrylate + NH3  (cytosol)
   Genes: lagg:B0E33_10030 or pfn:HZ99_06845 or pkr:AYO71_17100 or vei:Veis_0353

Genes: pfo:Pfl01_2571, pse:NH8B_1273, vil:CFK37_04190, lagg:B0E33_10030, pfn:HZ99_06845, pkr:AYO71_17100, vei:Veis_0353, pfo:Pfl01_1268, ppuu:PputUW4_01201, hch:HCH_03715